36807.3 (emmamglass/ProbioticsAndWomensHealth): Drug metabolism - other enzymes
Organism: Microbacterium laevaniformans
10 reactions and 14 genes.
The model file names no subsystems; reactions are grouped by the subsystem or pathway that their identifiers have in BiGG, VMH, KEGG or MetaCyc, so a group may be only a fragment of its pathway.
Identifiers like mhos:CXR34_16070 are KEGG genes, often of other species, which seem to stand in for this genome's matching genes.

1. 6-Methylthiopurine 5'-Monophosphate Ribonucleotide:Diphosphate Phospho-D-Ribosyltransferase, EC 2.4.2.8
   6-Methylmercaptopurine + PRPP <=> 6-Methylthioinosine-5'-monophosphate + PPi + H+  (cytosol)
   Genes: mhos:CXR34_16070

2. 6-Thioinosine 5'-Monophosphate:Diphosphate Phospho-D-Ribosyltransferase, EC 2.4.2.8
   Mercaptopurine + PRPP <=> 6-Thioinosine 5'-monophosphate + PPi + H+  (cytosol)
   Genes: mhos:CXR34_16070

3. 6-thioinosine 5'-monophosphate:NAD+ oxidoreductase, EC 1.1.1.205
   6-Thioinosine 5'-monophosphate + H2O + NAD <=> 6-Thioxanthine 5'-monophosphate + NADH + H+  (cytosol)
   Genes: cau:Caur_0616 or mhos:CXR34_13535 or fer:FNB15_19740 or mhos:CXR34_14760 or ctae:BGI42_01750 or mhos:CXR34_14780

4. 6-Thioxanthine 5'-Monophosphate:L-Glutamine Amido-Ligase (Amp-Forming), EC 6.3.5.2
   6-Thioxanthine 5'-monophosphate + H2O + ATP + L-Glutamine <=> 6-Thioguanosine monophosphate + PPi + AMP + L-Glutamate + 3 H+  (cytosol)
   Genes: mhos:CXR34_11920 or mhos:CXR34_15570 or mhos:CXR34_14745

5. 6-Thioguanosine Monophosphate:Diphosphate Phospho-D-Ribosyltransferase, EC 2.4.2.8
   Thioguanine + PRPP <=> PPi + H+ + 6-Thioguanosine monophosphate  (cytosol)
   Genes: mhos:CXR34_16070

6. 5'-deoxy-5-fluorocytidine aminohydrolase, EC 3.5.4.5
   5'-Deoxy-5-fluorocytidine + H2O + H+ <=> Doxifluridine + NH3  (cytosol)
   Genes: mhos:CXR34_14015

7. ATP:5-fluorouridine 5'-phosphotransferase, EC 2.7.1.48
   5-Fluorouridine + ATP <=> 5-Fluorouridine monophosphate + ADP + H+  (cytosol)
   Genes: djj:COP05_03410

8. 5'-deoxy-5-fluorouridine:phosphate deoxy-alpha-D-ribosyltransferase, EC 2.4.2.4
   5-FU + 5-Deoxyribose-1-phosphate => Phosphate + Doxifluridine  (cytosol)
   Genes: mhos:CXR34_14010

9. 5-fluorodeoxyuridine:phosphate deoxy-alpha-D-ribosyltransferase, EC 2.4.2.4
   deoxyribose-1-phosphate + 5-FU => Floxuridine + Phosphate  (cytosol)
   Genes: mhos:CXR34_14010

10. ATP:5-fluorodeoxyuridine 5'-phosphotransferase, EC 2.7.1.21
   Floxuridine + ATP <=> 5-Fluorodeoxyuridine monophosphate + ADP + H+  (cytosol)
   Genes: mhos:CXR34_05280